Organism: Hathewaya proteolytica DSM 3090. Proteins placed by automatic annotation (unreviewed entries).

Sub-pathway: UDP from UMP (UMPK route)
Step 1 of 1: UMP kinase (EC 2.7.4.22). Genes: pyrH (SAMN02745248_00067, A0A1M6J6U0)
  UMP + ATP = UDP + ADP [RHEA:24400]

Pathway: CTP biosynthesis via de novo pathway (pyrimidine metabolism) in Hathewaya proteolytica DSM 3090.
